# Lysine biosynthesis - Flavobacterium agricola
KEGG pathway fag00300
Organism: Flavobacterium agricola (Prokaryotes > Bacteria > Bacteroidota > Flavobacterium)
Projected from a reference pathway through KEGG orthologs, so not all of it need apply to this organism.
Only part of this genome's gene assignments is listed here.
Class: Metabolism > Amino acid metabolism

Lysine biosynthesis, succinyl-DAP pathway, aspartate => lysine (module M00016, partly present)
(1) L-Aspartate => 4-Phospho-L-aspartate. ATP + L-Aspartate <=> ADP + 4-Phospho-L-aspartate (R00480, EC 2.7.2.4). Catalysed by aspartate kinase: K5I29_12085.
(2) 4-Phospho-L-aspartate => L-Aspartate 4-semialdehyde. L-Aspartate 4-semialdehyde + Orthophosphate + NADP+ <=> 4-Phospho-L-aspartate + NADPH + H+ (R02291, EC 1.2.1.11). Catalysed by aspartate-semialdehyde dehydrogenase: K5I29_12230.
(3) L-Aspartate 4-semialdehyde => (2S,4S)-4-Hydroxy-2,3,4,5-tetrahydrodipicolinate. L-Aspartate 4-semialdehyde + Pyruvate <=> (2S,4S)-4-Hydroxy-2,3,4,5-tetrahydrodipicolinate + H2O (R10147, EC 4.3.3.7). Catalysed by 4-hydroxy-tetrahydrodipicolinate synthase: K5I29_03405, dapA (K5I29_04465).
(4) (2S,4S)-4-Hydroxy-2,3,4,5-tetrahydrodipicolinate => 2,3,4,5-Tetrahydrodipicolinate. 2,3,4,5-Tetrahydrodipicolinate + NAD+ + H2O <=> (2S,4S)-4-Hydroxy-2,3,4,5-tetrahydrodipicolinate + NADH + H+ (R04198, EC 1.17.1.8). Catalysed by 4-hydroxy-tetrahydrodipicolinate reductase: dapB (K5I29_07040). Alternatively: 2,3,4,5-Tetrahydrodipicolinate + NADP+ + H2O <=> (2S,4S)-4-Hydroxy-2,3,4,5-tetrahydrodipicolinate + NADPH + H+ (R04199, EC 1.17.1.8). Catalysed by 4-hydroxy-tetrahydrodipicolinate reductase: dapB.
(5) 2,3,4,5-Tetrahydrodipicolinate => N-Succinyl-2-L-amino-6-oxoheptanedioate. Succinyl-CoA + 2,3,4,5-Tetrahydrodipicolinate + H2O <=> CoA + N-Succinyl-2-L-amino-6-oxoheptanedioate (R04365, EC 2.3.1.117). Catalysed by 2,3,4,5-tetrahydropyridine-2,6-dicarboxylate N-succinyltransferase: K5I29_07095.
(6) N-Succinyl-2-L-amino-6-oxoheptanedioate <=> N-Succinyl-LL-2,6-diaminoheptanedioate. N-Succinyl-LL-2,6-diaminoheptanedioate + 2-Oxoglutarate <=> N-Succinyl-2-L-amino-6-oxoheptanedioate + L-Glutamate (R04475, EC 2.6.1.17). Catalysed by acetylornithine/N-succinyldiaminopimelate aminotransferase: K5I29_06805, K5I29_07430.
(7) N-Succinyl-LL-2,6-diaminoheptanedioate => LL-2,6-Diaminoheptanedioate. Reaction R02734.
(8) LL-2,6-Diaminoheptanedioate <=> meso-2,6-Diaminoheptanedioate. Reaction R02735.
(9) meso-2,6-Diaminoheptanedioate => L-Lysine. meso-2,6-Diaminoheptanedioate <=> L-Lysine + CO2 (R00451, EC 4.1.1.20). Catalysed by diaminopimelate decarboxylase: lysA (K5I29_05690).

Further reactions
  2,3,4,5-Tetrahydrodipicolinate <=> LL-2,6-Diaminoheptanedioate. LL-2,6-Diaminoheptanedioate + 2-Oxoglutarate <=> 2,3,4,5-Tetrahydrodipicolinate + L-Glutamate + H2O (R07613, EC 2.6.1.83). Catalysed by LL-diaminopimelate aminotransferase: K5I29_08710.
  meso-2,6-Diaminoheptanedioate => UDP-N-acetylmuramoyl-L-alanyl-gamma-D-glutamyl-meso-2,6-diaminopimelate. ATP + UDP-N-acetylmuramoyl-L-alanyl-D-glutamate + meso-2,6-Diaminoheptanedioate <=> ADP + Orthophosphate + UDP-N-acetylmuramoyl-L-alanyl-gamma-D-glutamyl-meso-2,6-diaminopimelate (R02788, EC 6.3.2.13). Catalysed by UDP-N-acetylmuramoyl-L-alanyl-D-glutamate--2,6-diaminopimelate ligase: K5I29_08920.
  UDP-N-acetylmuramoyl-L-alanyl-gamma-D-glutamyl-meso-2,6-diaminopimelate => UDP-N-acetylmuramoyl-L-alanyl-D-glutamyl-6-carboxy-L-lysyl-D-alanyl-D-alanine. ATP + UDP-N-acetylmuramoyl-L-alanyl-gamma-D-glutamyl-meso-2,6-diaminopimelate + D-Alanyl-D-alanine <=> ADP + Orthophosphate + UDP-N-acetylmuramoyl-L-alanyl-D-glutamyl-6-carboxy-L-lysyl-D-alanyl-D-alanine (R04617, EC 6.3.2.10). Catalysed by Alr-MurF fusion protein: K5I29_12315; UDP-N-acetylmuramoyl-tripeptide--D-alanyl-D-alanine ligase: K5I29_00525.
